Crosslinking of collagen fibrils

Organism: Caenorhabditis elegans
Source: Reactome R-CEL-2243919; GO: collagen fibril organization (GO:0030199)

Inferred computationally, by protein orthology, from the curated human pathway; names of forms and residue numbers follow that pathway's proteins.

References, PMID: 5246001, 20363745, 3931636, 4447620, 19729652, 9883973, 17516569, 11945908, 1348714, 4722452, 728134, 5723342, 1237296, 7138535, 4531019, 18442706, 22842973, 5474144, 22453058, 17289364, 3624221, 19283672, 3626870, 9065774, 8604983, 1567360

Parent pathway: Assembly of collagen fibrils and other multimeric structures

Steps:

Step 1: Collagen type IV sulfilimine cross-linking by peroxidasin
Equation: 2 Collagen type IV alpha3.alpha4.alpha5 network + H2O2 → Sulfilimine-containing collagen type IV alpha3.alpha4.alpha5 network
Compartment: extracellular region
Enzyme or catalyst: PXDN:Br-, peroxidase activity (EC 1.11.1.7)
Where:
  PXDN:Br- = complex of Br-, Homologues of PXDN
  Br- = bromide
  Homologues of PXDN = any of PXDN (pxn-2), PXDN (skpo-3), PXDN (skpo-2), PXDN (pxn-1), PXDN (skpo-1), PXDN (mlt-7)
References, PMID: 19729652, 24906154, 15951440, 24344311, 22842973, 22976969

Participating genes (6): mlt-7, pxn-1, pxn-2, skpo-1, skpo-2, skpo-3